Nucleotide-sugar metabolism in Escherichia fergusonii ATCC 35469

Class: Carbohydrate metabolism. Proteins placed by automatic annotation (unreviewed entries).

Member: UTP--glucose-1-phosphate uridylyltransferase (EC 2.7.7.9). Genes: galF (EFER_2126, B7LUH4)
  alpha-D-glucose 1-phosphate + UTP + H(+) = UDP-alpha-D-glucose + diphosphate [RHEA:19889]
